Organism: Anopheles maculatus. Proteins placed by automatic annotation (unreviewed entries).

Other members. Genes: AMAM019511 (A0A182T4K7)

Pathway: sulfate assimilation (sulfur metabolism) in Anopheles maculatus.
